Organism: Homo sapiens
Evidence: text mining, prediction, high-throughput screens or automatic expansion of pathway diagrams; not curated as such by hand

Text-mined or predicted regulation:
1. ADM (Pro-adrenomedullin) acts on [this gene product] [REACH, Sparser; PMID 33255239]
2. AKAP13 (A-kinase anchor protein 13) acts on [this gene product] [REACH, Sparser; PMID 29650969]
3. BIRC2 (Baculoviral IAP repeat-containing protein 2) acts on [this gene product] [Sparser; PMID 29650969]
4. CD8A (T-cell surface glycoprotein CD8 alpha chain) acts on [this gene product] [REACH; PMID 17940053]
5. CDK1 (Cyclin-dependent kinase 1) acts on [this gene product] [Sparser; PMID 30941057]
6. CDK5 (Cyclin-dependent kinase 5) acts on [this gene product] [Sparser; PMID 30941057]
7. DBI (Acyl-CoA-binding protein) acts on [this gene product] [REACH; PMID 26903868]
8. PRKCB (Protein kinase C beta type) acts on [this gene product] [NetworKIN; PMID 17570479]
9. RPS6KA3 (Ribosomal protein S6 kinase alpha-3) acts on [this gene product] [NetworKIN; PMID 17570479]
10. SPAG11B (Sperm-associated antigen 11B) acts on [this gene product] [REACH; PMID 29186911]
11. WNT5A (Protein Wnt-5a) acts on [this gene product] [REACH, Sparser; PMID 27892464]
12. Signalling regulators without a cited paper, each acts on [this gene product]: PRKACB, PRKACG [Reactome]
13. NFAT5 (Nuclear factor of activated T-cells 5) induces transcription of [this gene product] [ExTRI, GEREDB; PMID 16641150, 17166937, 18335805, 18703515, 19138132, 21773745]
14. NFATC1 (Nuclear factor of activated T-cells, cytoplasmic 1) induces transcription of [this gene product] [ExTRI; PMID 17166937, 22470386]
15. ELF4 (ETS-related transcription factor Elf-4) induces transcription of [this gene product] [ExTRI; PMID 19138132]
16. NFKB1 complex induces transcription of [this gene product] [ExTRI; PMID 18703515]
17. NFKB1 (Nuclear factor NF-kappa-B p105 subunit) induces transcription of [this gene product] [ExTRI; PMID 18703515]
18. NFKB1+NFKB2 complex induces transcription of [this gene product] [ExTRI; PMID 18703515]
19. NFKB1+REL complex induces transcription of [this gene product] [ExTRI; PMID 18703515]
20. NFKB1+RELA complex induces transcription of [this gene product] [ExTRI; PMID 18703515]
21. NFKB1+RELB complex induces transcription of [this gene product] [ExTRI; PMID 18703515]
22. NFKB2 complex induces transcription of [this gene product] [ExTRI; PMID 18703515]
23. NFKB2 (Nuclear factor NF-kappa-B p100 subunit) induces transcription of [this gene product] [ExTRI; PMID 18703515]
24. NFKB2+REL complex induces transcription of [this gene product] [ExTRI; PMID 18703515]
25. NFKB2+RELA complex induces transcription of [this gene product] [ExTRI; PMID 18703515]
26. NFKB2+RELB complex induces transcription of [this gene product] [ExTRI; PMID 18703515]
27. NR1H4 (Bile acid receptor) induces transcription of [this gene product] [ExTRI; PMID 24464484]
28. REL complex induces transcription of [this gene product] [ExTRI; PMID 18703515]
29. REL (Proto-oncogene c-Rel) induces transcription of [this gene product] [ExTRI; PMID 18703515]
30. RELA complex induces transcription of [this gene product] [ExTRI; PMID 18703515]
31. RELA (Transcription factor p65) induces transcription of [this gene product] [ExTRI; PMID 18703515]
32. RELA+RELB complex induces transcription of [this gene product] [ExTRI; PMID 18703515]
33. RELB complex induces transcription of [this gene product] [ExTRI; PMID 18703515]
34. RELB (Transcription factor RelB) induces transcription of [this gene product] [ExTRI; PMID 18703515]
35. REL+RELA complex induces transcription of [this gene product] [ExTRI; PMID 18703515]
36. REL+RELB complex induces transcription of [this gene product] [ExTRI; PMID 18703515]
37. Transcription factors without a cited paper, each regulates transcription of [this gene product]: AR, CTCF, ETS1, FOXP1, HNF4A, MITF, PRDM14, SOX2, STAT1 [PAZAR, DoRothEA confidence D]; TFAP2A [RegNetwork, TRED, DoRothEA confidence D]
38. Phosphorylation at Ser256 by AVP [REACH, Sparser; PMID 18431594, 19144687, 19570884, 24598363, 27892464, 34177810, 9950956]; [this gene product] [REACH, Sparser; PMID 14605277, 19209902, 26903868]; AKAP13 [REACH, Sparser; PMID 29650969]; DBI [REACH; PMID 26903868]; CD8A [REACH; PMID 17940053]; WNT5A [REACH, Sparser; PMID 27892464]; PRKCB [KEA; PMID 17570479]; RPS6KA3 [KEA; PMID 17570479]; PRKACG [Reactome]; PRKACB [Reactome]
39. Phosphorylation at Ser261 by [this gene product] [REACH, Sparser; PMID 21148409, 32295252]; AKAP13 [REACH; PMID 29650969]; AVP [Sparser; PMID 22778181]; ADM [REACH, Sparser; PMID 33255239]; CDK1 [Sparser; PMID 30941057]; CDK5 [Sparser; PMID 30941057]
40. Phosphorylation at Ser264 by AVP [Sparser; PMID 18287043, 30901874]
41. Phosphorylation at Thr269 by AVP [Sparser; PMID 29650969, 34177810]; AKAP13 [REACH, Sparser; PMID 29650969]; DBI [REACH; PMID 26903868]; WNT5A [REACH, Sparser; PMID 27892464]; SPAG11B [REACH; PMID 29186911]; BIRC2 [Sparser; PMID 29650969]

Target: AQP2
Identifier: P41181
Protein name: Aquaporin-2